Protein lipoylation via endogenous pathway in Devosia geojensis

Class: Protein modification. Proteins placed by automatic annotation (unreviewed entries).

Sub-pathway: protein N(6)-(lipoyl)lysine from octanoyl-[acyl-carrier-protein]
Step 1 of 2: lipoyl(octanoyl) transferase (EC 2.3.1.181). Genes: lipB (VE25_14025, A0A0F5FQT3)
  octanoyl-[ACP] + L-lysyl-[protein] = N(6)-octanoyl-L-lysyl-[protein] + holo-[ACP] + H(+) [RHEA:17665]
Step 2 of 2: lipoyl synthase (EC 2.8.1.8). Genes: lipA (VE25_18490, A0A0F5FI21)
  [[Fe-S] cluster scaffold protein carrying a second [4Fe-4S](2+) cluster] + N(6)-octanoyl-L-lysyl-[protein] + 2 oxidized [2Fe-2S]-[ferredoxin] + 2 S-adenosyl-L-methionine + 4 H(+) = [[Fe-S] cluster scaffold protein] + N(6)-[(R)-dihydrolipoyl]-L-lysyl-[protein] + 4 Fe(3+) + 2 hydrogen sulfide + 2 5'-deoxyadenosine + 2 L-methionine + 2 reduced [2Fe-2S]-[ferredoxin] [RHEA:16585]
